Organism: Fischerella muscicola CCMEE 5323. Proteins placed by automatic annotation (unreviewed entries).

Member: apolipoprotein N-acyltransferase (EC 2.3.1.269). Genes: lnt (CEN44_13820, A0A2N6K292)
  N-terminal S-1,2-diacyl-sn-glyceryl-L-cysteinyl-[lipoprotein] + a glycerophospholipid = N-acyl-S-1,2-diacyl-sn-glyceryl-L-cysteinyl-[lipoprotein] + a 2-acyl-sn-glycero-3-phospholipid + H(+) [RHEA:48228]

Pathway: lipoprotein biosynthesis (N-acyl transfer) (protein modification) in Fischerella muscicola CCMEE 5323.
